Organism: Cajanus cajan
Source: PlantRegMap
Method: promoter scan with the factor's binding motif, no further support

Genes with the motif in their promoter (1374):
C.cajan_00004, C.cajan_00028, C.cajan_00029, C.cajan_00042, C.cajan_00043, C.cajan_00108, C.cajan_00161, C.cajan_00189, C.cajan_00211, C.cajan_00268, C.cajan_00299, C.cajan_00304, C.cajan_00358, C.cajan_00390, C.cajan_00393, C.cajan_00425, C.cajan_00467, C.cajan_00476, C.cajan_00480, C.cajan_00515, C.cajan_00533, C.cajan_00574, C.cajan_00580, C.cajan_00583, C.cajan_00624,
C.cajan_00629, C.cajan_00630, C.cajan_00668, C.cajan_00677, C.cajan_00723, C.cajan_00764, C.cajan_00854, C.cajan_00892, C.cajan_00897, C.cajan_00903, C.cajan_00914, C.cajan_00917, C.cajan_00919, C.cajan_00937, C.cajan_00995, C.cajan_01014, C.cajan_01081, C.cajan_01085, C.cajan_01105, C.cajan_01132, C.cajan_01134, C.cajan_01168, C.cajan_01178, C.cajan_01183, C.cajan_01227,
C.cajan_01235, C.cajan_01272, C.cajan_01305, C.cajan_01313, C.cajan_01321, C.cajan_01368, C.cajan_01378, C.cajan_01428, C.cajan_01455, C.cajan_01463, C.cajan_01567, C.cajan_01667, C.cajan_01686, C.cajan_01690, C.cajan_01705, C.cajan_01706, C.cajan_01719, C.cajan_01724, C.cajan_01740, C.cajan_01769, C.cajan_01817, C.cajan_01829, C.cajan_01914, C.cajan_01915, C.cajan_01989,
C.cajan_02011, C.cajan_02029, C.cajan_02248, C.cajan_02378, C.cajan_02392, C.cajan_02450, C.cajan_02472, C.cajan_02570, C.cajan_02613, C.cajan_02614, C.cajan_02629, C.cajan_02660, C.cajan_02711, C.cajan_02828, C.cajan_02829, C.cajan_02890, C.cajan_02948, C.cajan_02960, C.cajan_03141, C.cajan_03153, C.cajan_03158, C.cajan_03207, C.cajan_03236, C.cajan_03248, C.cajan_03249,
C.cajan_03270, C.cajan_03306, C.cajan_03318, C.cajan_03321, C.cajan_03325, C.cajan_03380, C.cajan_03386, C.cajan_03405, C.cajan_03431, C.cajan_03489, C.cajan_03499, C.cajan_03505, C.cajan_03524, C.cajan_03593, C.cajan_03620, C.cajan_03649, C.cajan_03676, C.cajan_03713, C.cajan_03764, C.cajan_03769, C.cajan_03790, C.cajan_03837, C.cajan_03859, C.cajan_03866, C.cajan_03937,
C.cajan_03946, C.cajan_04027, C.cajan_04043, C.cajan_04066, C.cajan_04080, C.cajan_04092, C.cajan_04116, C.cajan_04207, C.cajan_04243, C.cajan_04257, C.cajan_04282, C.cajan_04287, C.cajan_04289, C.cajan_04338, C.cajan_04340, C.cajan_04360, C.cajan_04421, C.cajan_04435, C.cajan_04464, C.cajan_04474, C.cajan_04510, C.cajan_04526, C.cajan_04538, C.cajan_04555, C.cajan_04585,
C.cajan_04599, C.cajan_04640, C.cajan_04650, C.cajan_04675, C.cajan_04713, C.cajan_04736, C.cajan_04751, C.cajan_04842, C.cajan_04847, C.cajan_04894, C.cajan_04920, C.cajan_04987, C.cajan_05022, C.cajan_05064, C.cajan_05151, C.cajan_05204, C.cajan_05249, C.cajan_05359, C.cajan_05366, C.cajan_05467, C.cajan_05478, C.cajan_05494, C.cajan_05497, C.cajan_05583, C.cajan_05608,
C.cajan_05660, C.cajan_05664, C.cajan_05668, C.cajan_05673, C.cajan_05679, C.cajan_05689, C.cajan_05748, C.cajan_05790, C.cajan_05841, C.cajan_05844, C.cajan_05908, C.cajan_05952, C.cajan_05959, C.cajan_05977, C.cajan_05997, C.cajan_06082, C.cajan_06093, C.cajan_06123, C.cajan_06131, C.cajan_06195, C.cajan_06203, C.cajan_06244, C.cajan_06317, C.cajan_06334, C.cajan_06370,
C.cajan_06377, C.cajan_06431, C.cajan_06445, C.cajan_06465, C.cajan_06547, C.cajan_06685, C.cajan_06686, C.cajan_06700, C.cajan_06712, C.cajan_06716, C.cajan_06738, C.cajan_06807, C.cajan_06832, C.cajan_06851, C.cajan_06895, C.cajan_06905, C.cajan_06933, C.cajan_06934, C.cajan_06975, C.cajan_07025, C.cajan_07043, C.cajan_07052, C.cajan_07072, C.cajan_07092, C.cajan_07184,
C.cajan_07213, C.cajan_07214, C.cajan_07232, C.cajan_07255, C.cajan_07286, C.cajan_07296, C.cajan_07298, C.cajan_07345, C.cajan_07363, C.cajan_07379, C.cajan_07385, C.cajan_07386, C.cajan_07387, C.cajan_07402, C.cajan_07415, C.cajan_07421, C.cajan_07456, C.cajan_07532, C.cajan_07558, C.cajan_07646, C.cajan_07701, C.cajan_07810, C.cajan_07847, C.cajan_07868, C.cajan_07901,
C.cajan_07916, C.cajan_07946, C.cajan_08035, C.cajan_08072, C.cajan_08105, C.cajan_08121, C.cajan_08122, C.cajan_08144, C.cajan_08159, C.cajan_08170, C.cajan_08178, C.cajan_08195, C.cajan_08207, C.cajan_08278, C.cajan_08330, C.cajan_08385, C.cajan_08449, C.cajan_08459, C.cajan_08478, C.cajan_08596, C.cajan_08598, C.cajan_08617, C.cajan_08631, C.cajan_08646, C.cajan_08677,
C.cajan_08692, C.cajan_08713, C.cajan_08718, C.cajan_08739, C.cajan_08754, C.cajan_08755, C.cajan_08874, C.cajan_08875, C.cajan_08899, C.cajan_09001, C.cajan_09015, C.cajan_09058, C.cajan_09080, C.cajan_09090, C.cajan_09105, C.cajan_09173, C.cajan_09177, C.cajan_09188, C.cajan_09203, C.cajan_09308, C.cajan_09326, C.cajan_09346, C.cajan_09392, C.cajan_09433, C.cajan_09447,
C.cajan_09455, C.cajan_09486, C.cajan_09510, C.cajan_09514, C.cajan_09517, C.cajan_09573, C.cajan_09589, C.cajan_09646, C.cajan_09655, C.cajan_09689, C.cajan_09736, C.cajan_09803, C.cajan_09853, C.cajan_09858, C.cajan_09869, C.cajan_09870, C.cajan_09882, C.cajan_09891, C.cajan_09898, C.cajan_09905, C.cajan_09917, C.cajan_09968, C.cajan_09975, C.cajan_10067, C.cajan_10071,
C.cajan_10075, C.cajan_10086, C.cajan_10156, C.cajan_10172, C.cajan_10184, C.cajan_10189, C.cajan_10216, C.cajan_10260, C.cajan_10332, C.cajan_10398, C.cajan_10403, C.cajan_10466, C.cajan_10554, C.cajan_10571, C.cajan_10592, C.cajan_10652, C.cajan_10672, C.cajan_10673, C.cajan_10681, C.cajan_10691, C.cajan_10705, C.cajan_10722, C.cajan_10756, C.cajan_10764, C.cajan_10812,
C.cajan_10813, C.cajan_10838, C.cajan_10935, C.cajan_10946, C.cajan_10948, C.cajan_10963, C.cajan_11020, C.cajan_11032, C.cajan_11195, C.cajan_11208, C.cajan_11234, C.cajan_11241, C.cajan_11331, C.cajan_11335, C.cajan_11368, C.cajan_11443, C.cajan_11471, C.cajan_11485, C.cajan_11569, C.cajan_11572, C.cajan_11589, C.cajan_11625, C.cajan_11658, C.cajan_11680, C.cajan_11762,
C.cajan_11763, C.cajan_11837, C.cajan_11843, C.cajan_11860, C.cajan_11871, C.cajan_11883, C.cajan_11921, C.cajan_11946, C.cajan_11970, C.cajan_11972, C.cajan_12001, C.cajan_12021, C.cajan_12052, C.cajan_12081, C.cajan_12097, C.cajan_12150, C.cajan_12177, C.cajan_12205, C.cajan_12215, C.cajan_12237, C.cajan_12256, C.cajan_12283, C.cajan_12321, C.cajan_12352, C.cajan_12392,
C.cajan_12481, C.cajan_12549, C.cajan_12594, C.cajan_12610, C.cajan_12641, C.cajan_12664, C.cajan_12738, C.cajan_12753, C.cajan_12777, C.cajan_12817, C.cajan_12819, C.cajan_12835, C.cajan_12838, C.cajan_12888, C.cajan_12897, C.cajan_13011, C.cajan_13033, C.cajan_13037, C.cajan_13038, C.cajan_13042, C.cajan_13105, C.cajan_13123, C.cajan_13161, C.cajan_13195, C.cajan_13196,
C.cajan_13197, C.cajan_13204, C.cajan_13205, C.cajan_13210, C.cajan_13214, C.cajan_13246, C.cajan_13256, C.cajan_13293, C.cajan_13299, C.cajan_13307, C.cajan_13318, C.cajan_13371, C.cajan_13460, C.cajan_13507, C.cajan_13509, C.cajan_13540, C.cajan_13553, C.cajan_13590, C.cajan_13598, C.cajan_13640, C.cajan_13662, C.cajan_13763, C.cajan_13809, C.cajan_13841, C.cajan_13871,
C.cajan_13890, C.cajan_13915, C.cajan_13956, C.cajan_14047, C.cajan_14069, C.cajan_14071, C.cajan_14114, C.cajan_14223, C.cajan_14325, C.cajan_14399, C.cajan_14509, C.cajan_14524, C.cajan_14590, C.cajan_14685, C.cajan_14696, C.cajan_14779, C.cajan_14796, C.cajan_14799, C.cajan_14873, C.cajan_14927, C.cajan_14969, C.cajan_14985, C.cajan_14996, C.cajan_15043, C.cajan_15140,
C.cajan_15169, C.cajan_15177, C.cajan_15183, C.cajan_15291, C.cajan_15297, C.cajan_15317, C.cajan_15460, C.cajan_15491, C.cajan_15554, C.cajan_15568, C.cajan_15628, C.cajan_15680, C.cajan_15695, C.cajan_15699, C.cajan_15709, C.cajan_15768, C.cajan_15888, C.cajan_16010, C.cajan_16086, C.cajan_16169, C.cajan_16211, C.cajan_16280, C.cajan_16299, C.cajan_16336, C.cajan_16444,
C.cajan_16483, C.cajan_16544, C.cajan_16561, C.cajan_16578, C.cajan_16587, C.cajan_16601, C.cajan_16761, C.cajan_16868, C.cajan_16917, C.cajan_16952, C.cajan_16974, C.cajan_16993, C.cajan_16996, C.cajan_17032, C.cajan_17065, C.cajan_17098, C.cajan_17115, C.cajan_17122, C.cajan_17123, C.cajan_17128, C.cajan_17134, C.cajan_17160, C.cajan_17190, C.cajan_17209, C.cajan_17239,
C.cajan_17245, C.cajan_17256, C.cajan_17261, C.cajan_17265, C.cajan_17272, C.cajan_17281, C.cajan_17331, C.cajan_17374, C.cajan_17375, C.cajan_17382, C.cajan_17402, C.cajan_17406, C.cajan_17455, C.cajan_17484, C.cajan_17547, C.cajan_17571, C.cajan_17674, C.cajan_17685, C.cajan_17692, C.cajan_17704, C.cajan_17717, C.cajan_17752, C.cajan_17822, C.cajan_17855, C.cajan_17945,
C.cajan_18047, C.cajan_18049, C.cajan_18137, C.cajan_18172, C.cajan_18192, C.cajan_18246, C.cajan_18262, C.cajan_18305, C.cajan_18332, C.cajan_18360, C.cajan_18425, C.cajan_18471, C.cajan_18544, C.cajan_18617, C.cajan_18620, C.cajan_18657, C.cajan_18718, C.cajan_18719, C.cajan_18725, C.cajan_18763, C.cajan_18777, C.cajan_18787, C.cajan_18817, C.cajan_18826, C.cajan_18841,
C.cajan_18923, C.cajan_18946, C.cajan_19015, C.cajan_19030, C.cajan_19040, C.cajan_19077, C.cajan_19088, C.cajan_19099, C.cajan_19202, C.cajan_19230, C.cajan_19267, C.cajan_19285, C.cajan_19321, C.cajan_19342, C.cajan_19364, C.cajan_19373, C.cajan_19397, C.cajan_19427, C.cajan_19443, C.cajan_19454, C.cajan_19480, C.cajan_19550, C.cajan_19557, C.cajan_19587, C.cajan_19661,
C.cajan_19666, C.cajan_19686, C.cajan_19768, C.cajan_19809, C.cajan_19831, C.cajan_19844, C.cajan_19845, C.cajan_19883, C.cajan_19895, C.cajan_19948, C.cajan_19993, C.cajan_20122, C.cajan_20136, C.cajan_20137, C.cajan_20257, C.cajan_20281, C.cajan_20352, C.cajan_20421, C.cajan_20427, C.cajan_20460, C.cajan_20482, C.cajan_20488, C.cajan_20622, C.cajan_20662, C.cajan_20681,
C.cajan_20699, C.cajan_20756, C.cajan_20767, C.cajan_20791, C.cajan_20797, C.cajan_20817, C.cajan_20828, C.cajan_20848, C.cajan_20892, C.cajan_20898, C.cajan_20960, C.cajan_20988, C.cajan_21016, C.cajan_21027, C.cajan_21053, C.cajan_21069, C.cajan_21133, C.cajan_21151, C.cajan_21156, C.cajan_21164, C.cajan_21170, C.cajan_21234, C.cajan_21241, C.cajan_21257, C.cajan_21339,
C.cajan_21393, C.cajan_21428, C.cajan_21441, C.cajan_21581, C.cajan_21604, C.cajan_21689, C.cajan_21709, C.cajan_21737, C.cajan_21756, C.cajan_21783, C.cajan_21791, C.cajan_21817, C.cajan_21841, C.cajan_21847, C.cajan_21898, C.cajan_21967, C.cajan_21996, C.cajan_22022, C.cajan_22056, C.cajan_22066, C.cajan_22093, C.cajan_22131, C.cajan_22157, C.cajan_22195, C.cajan_22238,
C.cajan_22239, C.cajan_22244, C.cajan_22261, C.cajan_22263, C.cajan_22272, C.cajan_22327, C.cajan_22340, C.cajan_22423, C.cajan_22464, C.cajan_22497, C.cajan_22602, C.cajan_22610, C.cajan_22696, C.cajan_22856, C.cajan_22913, C.cajan_22977, C.cajan_23006, C.cajan_23015, C.cajan_23041, C.cajan_23073, C.cajan_23106, C.cajan_23114, C.cajan_23118, C.cajan_23155, C.cajan_23172,
C.cajan_23183, C.cajan_23218, C.cajan_23255, C.cajan_23257, C.cajan_23281, C.cajan_23324, C.cajan_23353, C.cajan_23462, C.cajan_23476, C.cajan_23492, C.cajan_23564, C.cajan_23592, C.cajan_23594, C.cajan_23623, C.cajan_23634, C.cajan_23685, C.cajan_23755, C.cajan_23775, C.cajan_23841, C.cajan_23852, C.cajan_23859, C.cajan_23865, C.cajan_23936, C.cajan_23941, C.cajan_24002,
C.cajan_24008, C.cajan_24070, C.cajan_24110, C.cajan_24119, C.cajan_24157, C.cajan_24271, C.cajan_24314, C.cajan_24336, C.cajan_24405, C.cajan_24455, C.cajan_24463, C.cajan_24480, C.cajan_24484, C.cajan_24492, C.cajan_24578, C.cajan_24625, C.cajan_24627, C.cajan_24671, C.cajan_24695, C.cajan_24715, C.cajan_24717, C.cajan_24748, C.cajan_24774, C.cajan_24783, C.cajan_24856,
C.cajan_24904, C.cajan_24910, C.cajan_24922, C.cajan_24924, C.cajan_24973, C.cajan_25100, C.cajan_25123, C.cajan_25143, C.cajan_25158, C.cajan_25205, C.cajan_25284, C.cajan_25367, C.cajan_25377, C.cajan_25417, C.cajan_25436, C.cajan_25462, C.cajan_25463, C.cajan_25506, C.cajan_25518, C.cajan_25546, C.cajan_25591, C.cajan_25598, C.cajan_25599, C.cajan_25603, C.cajan_25610,
C.cajan_25614, C.cajan_25615, C.cajan_25639, C.cajan_25693, C.cajan_25720, C.cajan_25725, C.cajan_25744, C.cajan_25828, C.cajan_25888, C.cajan_25964, C.cajan_26008, C.cajan_26101, C.cajan_26105, C.cajan_26110, C.cajan_26126, C.cajan_26131, C.cajan_26154, C.cajan_26184, C.cajan_26218, C.cajan_26353, C.cajan_26380, C.cajan_26502, C.cajan_26551, C.cajan_26562, C.cajan_26564,
C.cajan_26625, C.cajan_26647, C.cajan_26714, C.cajan_26793, C.cajan_26816, C.cajan_26860, C.cajan_26894, C.cajan_26955, C.cajan_27041, C.cajan_27065, C.cajan_27108, C.cajan_27118, C.cajan_27138, C.cajan_27183, C.cajan_27232, C.cajan_27235, C.cajan_27236, C.cajan_27254, C.cajan_27256, C.cajan_27293, C.cajan_27314, C.cajan_27359, C.cajan_27436, C.cajan_27451, C.cajan_27455,
C.cajan_27467, C.cajan_27473, C.cajan_27558, C.cajan_27581, C.cajan_27604, C.cajan_27605, C.cajan_27652, C.cajan_27667, C.cajan_27688, C.cajan_27698, C.cajan_27782, C.cajan_27825, C.cajan_27860, C.cajan_27878, C.cajan_27897, C.cajan_27936, C.cajan_27941, C.cajan_27987, C.cajan_27993, C.cajan_28021, C.cajan_28058, C.cajan_28153, C.cajan_28154, C.cajan_28160, C.cajan_28179,
C.cajan_28191, C.cajan_28278, C.cajan_28317, C.cajan_28380, C.cajan_28399, C.cajan_28403, C.cajan_28410, C.cajan_28444, C.cajan_28473, C.cajan_28587, C.cajan_28596, C.cajan_28600, C.cajan_28627, C.cajan_28645, C.cajan_28646, C.cajan_28711, C.cajan_28810, C.cajan_28820, C.cajan_28825, C.cajan_28878, C.cajan_28885, C.cajan_28908, C.cajan_29011, C.cajan_29153, C.cajan_29154,
C.cajan_29172, C.cajan_29214, C.cajan_29254, C.cajan_29276, C.cajan_29363, C.cajan_29418, C.cajan_29464, C.cajan_29465, C.cajan_29495, C.cajan_29502, C.cajan_29547, C.cajan_29582, C.cajan_29633, C.cajan_29635, C.cajan_29636, C.cajan_29726, C.cajan_29750, C.cajan_29776, C.cajan_29783, C.cajan_29823, C.cajan_29847, C.cajan_29852, C.cajan_29942, C.cajan_29990, C.cajan_30060,
C.cajan_30062, C.cajan_30140, C.cajan_30165, C.cajan_30199, C.cajan_30201, C.cajan_30261, C.cajan_30276, C.cajan_30277, C.cajan_30322, C.cajan_30349, C.cajan_30362, C.cajan_30373, C.cajan_30389, C.cajan_30396, C.cajan_30460, C.cajan_30484, C.cajan_30493, C.cajan_30554, C.cajan_30599, C.cajan_30633, C.cajan_30642, C.cajan_30657, C.cajan_30678, C.cajan_30706, C.cajan_30713,
C.cajan_30721, C.cajan_30756, C.cajan_30804, C.cajan_30976, C.cajan_31011, C.cajan_31027, C.cajan_31031, C.cajan_31075, C.cajan_31081, C.cajan_31091, C.cajan_31228, C.cajan_31236, C.cajan_31243, C.cajan_31268, C.cajan_31309, C.cajan_31416, C.cajan_31421, C.cajan_31424, C.cajan_31465, C.cajan_31489, C.cajan_31499, C.cajan_31558, C.cajan_31563, C.cajan_31585, C.cajan_31678,
C.cajan_31687, C.cajan_31693, C.cajan_31712, C.cajan_31729, C.cajan_31740, C.cajan_31781, C.cajan_31782, C.cajan_31783, C.cajan_31815, C.cajan_31893, C.cajan_31907, C.cajan_31941, C.cajan_32032, C.cajan_32040, C.cajan_32043, C.cajan_32051, C.cajan_32071, C.cajan_32091, C.cajan_32098, C.cajan_32115, C.cajan_32126, C.cajan_32156, C.cajan_32190, C.cajan_32199, C.cajan_32267,
C.cajan_32269, C.cajan_32289, C.cajan_32358, C.cajan_32386, C.cajan_32387, C.cajan_32409, C.cajan_32437, C.cajan_32508, C.cajan_32529, C.cajan_32545, C.cajan_32547, C.cajan_32574, C.cajan_32587, C.cajan_32681, C.cajan_32765, C.cajan_32788, C.cajan_32812, C.cajan_32823, C.cajan_32865, C.cajan_32903, C.cajan_33059, C.cajan_33114, C.cajan_33117, C.cajan_33118, C.cajan_33134,
C.cajan_33237, C.cajan_33331, C.cajan_33338, C.cajan_33344, C.cajan_33474, C.cajan_33485, C.cajan_33488, C.cajan_33494, C.cajan_33579, C.cajan_33588, C.cajan_33767, C.cajan_33785, C.cajan_33808, C.cajan_33833, C.cajan_33930, C.cajan_33963, C.cajan_33965, C.cajan_33973, C.cajan_33998, C.cajan_34132, C.cajan_34187, C.cajan_34199, C.cajan_34209, C.cajan_34228, C.cajan_34239,
C.cajan_34244, C.cajan_34255, C.cajan_34286, C.cajan_34315, C.cajan_34333, C.cajan_34359, C.cajan_34394, C.cajan_34414, C.cajan_34423, C.cajan_34449, C.cajan_34504, C.cajan_34518, C.cajan_34528, C.cajan_34534, C.cajan_34535, C.cajan_34575, C.cajan_34605, C.cajan_34628, C.cajan_34664, C.cajan_34713, C.cajan_34775, C.cajan_34810, C.cajan_34814, C.cajan_34845, C.cajan_34963,
C.cajan_34990, C.cajan_34996, C.cajan_34997, C.cajan_35064, C.cajan_35105, C.cajan_35115, C.cajan_35176, C.cajan_35292, C.cajan_35384, C.cajan_35416, C.cajan_35431, C.cajan_35453, C.cajan_35457, C.cajan_35467, C.cajan_35489, C.cajan_35496, C.cajan_35500, C.cajan_35508, C.cajan_35520, C.cajan_35547, C.cajan_35622, C.cajan_35645, C.cajan_35803, C.cajan_35834, C.cajan_35865,
C.cajan_35908, C.cajan_35938, C.cajan_35955, C.cajan_35964, C.cajan_35969, C.cajan_36020, C.cajan_36038, C.cajan_36087, C.cajan_36176, C.cajan_36241, C.cajan_36269, C.cajan_36306, C.cajan_36345, C.cajan_36390, C.cajan_36505, C.cajan_36564, C.cajan_36607, C.cajan_36630, C.cajan_36679, C.cajan_36692, C.cajan_36698, C.cajan_36702, C.cajan_36863, C.cajan_36864, C.cajan_36929,
C.cajan_36968, C.cajan_36996, C.cajan_37072, C.cajan_37130, C.cajan_37133, C.cajan_37161, C.cajan_37184, C.cajan_37206, C.cajan_37261, C.cajan_37292, C.cajan_37319, C.cajan_37320, C.cajan_37369, C.cajan_37394, C.cajan_37469, C.cajan_37473, C.cajan_37486, C.cajan_37536, C.cajan_37560, C.cajan_37595, C.cajan_37612, C.cajan_37670, C.cajan_37909, C.cajan_37912, C.cajan_38024,
C.cajan_38026, C.cajan_38103, C.cajan_38140, C.cajan_38159, C.cajan_38188, C.cajan_38215, C.cajan_38217, C.cajan_38420, C.cajan_38430, C.cajan_38445, C.cajan_38460, C.cajan_38547, C.cajan_38615, C.cajan_38623, C.cajan_38653, C.cajan_38665, C.cajan_38692, C.cajan_38719, C.cajan_38728, C.cajan_38749, C.cajan_38752, C.cajan_38786, C.cajan_38837, C.cajan_38841, C.cajan_38868,
C.cajan_38896, C.cajan_38919, C.cajan_38964, C.cajan_38993, C.cajan_39014, C.cajan_39046, C.cajan_39078, C.cajan_39170, C.cajan_39194, C.cajan_39215, C.cajan_39332, C.cajan_39336, C.cajan_39461, C.cajan_39573, C.cajan_39587, C.cajan_39680, C.cajan_39689, C.cajan_39695, C.cajan_39721, C.cajan_39785, C.cajan_39799, C.cajan_39807, C.cajan_39810, C.cajan_39823, C.cajan_39857,
C.cajan_39878, C.cajan_39898, C.cajan_39906, C.cajan_39956, C.cajan_39961, C.cajan_39979, C.cajan_39990, C.cajan_40009, C.cajan_40012, C.cajan_40017, C.cajan_40028, C.cajan_40033, C.cajan_40075, C.cajan_40094, C.cajan_40116, C.cajan_40141, C.cajan_40173, C.cajan_40280, C.cajan_40321, C.cajan_40322, C.cajan_40405, C.cajan_40423, C.cajan_40583, C.cajan_40587, C.cajan_40588,
C.cajan_40637, C.cajan_40667, C.cajan_40721, C.cajan_40755, C.cajan_40760, C.cajan_40878, C.cajan_40883, C.cajan_40989, C.cajan_40995, C.cajan_41093, C.cajan_41094, C.cajan_41125, C.cajan_41133, C.cajan_41143, C.cajan_41159, C.cajan_41201, C.cajan_41331, C.cajan_41337, C.cajan_41413, C.cajan_41418, C.cajan_41431, C.cajan_41448, C.cajan_41449, C.cajan_41485, C.cajan_41563,
C.cajan_41594, C.cajan_41597, C.cajan_41621, C.cajan_41799, C.cajan_41819, C.cajan_41823, C.cajan_41857, C.cajan_41878, C.cajan_41882, C.cajan_41899, C.cajan_41929, C.cajan_41935, C.cajan_41936, C.cajan_41970, C.cajan_41994, C.cajan_42063, C.cajan_42068, C.cajan_42080, C.cajan_42105, C.cajan_42123, C.cajan_42210, C.cajan_42270, C.cajan_42333, C.cajan_42335, C.cajan_42406,
C.cajan_42513, C.cajan_42556, C.cajan_42627, C.cajan_42635, C.cajan_42636, C.cajan_42643, C.cajan_42687, C.cajan_42707, C.cajan_42748, C.cajan_42754, C.cajan_42769, C.cajan_42851, C.cajan_42892, C.cajan_42953, C.cajan_42961, C.cajan_43040, C.cajan_43070, C.cajan_43178, C.cajan_43285, C.cajan_43286, C.cajan_43336, C.cajan_43341, C.cajan_43398, C.cajan_43456, C.cajan_43487,
C.cajan_43517, C.cajan_43522, C.cajan_43556, C.cajan_43560, C.cajan_43652, C.cajan_43655, C.cajan_43697, C.cajan_43704, C.cajan_43742, C.cajan_43809, C.cajan_43828, C.cajan_43918, C.cajan_43922, C.cajan_43951, C.cajan_43981, C.cajan_43996, C.cajan_44089, C.cajan_44155, C.cajan_44195, C.cajan_44250, C.cajan_44256, C.cajan_44335, C.cajan_44431, C.cajan_44462, C.cajan_44470,
C.cajan_44530, C.cajan_44751, C.cajan_44781, C.cajan_44813, C.cajan_44829, C.cajan_44863, C.cajan_44885, C.cajan_44888, C.cajan_44925, C.cajan_45052, C.cajan_45419, C.cajan_45420, C.cajan_45427, C.cajan_45460, C.cajan_45463, C.cajan_45540, C.cajan_45563, C.cajan_45694, C.cajan_45709, C.cajan_45833, C.cajan_45966, C.cajan_45976, C.cajan_45998, C.cajan_46022, C.cajan_46086,
C.cajan_46164, C.cajan_46222, C.cajan_46258, C.cajan_46334, C.cajan_46355, C.cajan_46361, C.cajan_46406, C.cajan_46423, C.cajan_46524, C.cajan_46577, C.cajan_46591, C.cajan_46611, C.cajan_46644, C.cajan_46747, C.cajan_46802, C.cajan_46807, C.cajan_46841, C.cajan_46953, C.cajan_46984, C.cajan_47007, C.cajan_47021, C.cajan_47041, C.cajan_47189, C.cajan_47236, C.cajan_47246,
C.cajan_47304, C.cajan_47551, C.cajan_47553, C.cajan_47558, C.cajan_47564, C.cajan_47615, C.cajan_47621, C.cajan_47629, C.cajan_47649, C.cajan_47761, C.cajan_47866, C.cajan_47878, C.cajan_47899, C.cajan_47927, C.cajan_47934, C.cajan_47977, C.cajan_48029, C.cajan_48049, C.cajan_48055, C.cajan_48221, C.cajan_48289, C.cajan_48319, C.cajan_48424, C.cajan_48613

Regulon: C.cajan_02905 targets
